4 hydroxyphenylacetate catabolism in Novosphingobium rosa NBRC 15208
Subsystem of EMBL GEMs Novosphingobium rosa NBRC 15208, a genome-scale metabolic model of Novosphingobium rosa NBRC 15208. It holds 4 reactions and 7 genes.
The model file names no subsystems; reactions are grouped by the subsystem or pathway that their identifiers have in BiGG, VMH, KEGG or MetaCyc, so a group may be only a fragment of its pathway.

1. 3 4 dihydroxyphenylacetate 2 3 dioxygenase, EC 1.13.11.15
   O2 + 3-4-Dihydroxyphenylacetate => H+ + 2-Hydroxy-5-carboxymethylmuconate-Semialdehyde  (cytosol)
   Genes: WP_068081562.1

2. 4 carboxy 2 hydroxymuconate 6 semialdehyde dehydrogenase, EC 1.2.1.60
   H2O + NAD+ + 2-Hydroxy-5-carboxymethylmuconate-Semialdehyde => 2 H+ + NADH + 5-Carboxymethyl-2-hydroxymuconate  (cytosol)
   Genes: WP_068084985.1 or WP_068085255.1

3. 5 carboxymethyl 2 hydroxymuconate delta isomerase, EC 5.3.3.10
   5-Carboxymethyl-2-hydroxymuconate => 5-Carboxy-2-oxohept-3-enedioate  (cytosol)
   Genes: WP_068093574.1

4. 5 carboxy 2 oxohept 3 enedioate decarboxylation
   H+ + 5-Carboxy-2-oxohept-3-enedioate => CO2 + 2-Hydroxyhepta-2-4-dienedioate  (cytosol)
   Genes: WP_068085338.1 or WP_068089347.1 or WP_068095067.1

Genes: WP_068084985.1, WP_068085255.1, WP_068093574.1, WP_068081562.1, WP_068085338.1, WP_068089347.1, WP_068095067.1